Butanoate metabolism in Lutibacter oricola DSM 24956
Subsystem of EMBL GEMs Lutibacter oricola DSM 24956, a genome-scale metabolic model of Lutibacter oricola DSM 24956. It holds 3 reactions and 4 genes.
The model file names no subsystems; reactions are grouped by the subsystem or pathway that their identifiers have in BiGG, VMH, KEGG or MetaCyc, so a group may be only a fragment of its pathway.

- NAD+ + R R 2 3 Butanediol ⇌ H+ + NADH + R Acetoin in the cytosol. R R  butanediol dehydrogenase (EC 1.1.1.4), encoded by WP_090126849.1.
- NADP+ + R Acetoin → H+ + NADPH + Diacetyl in the cytosol. Acetoin dehydrogenase, encoded by WP_090125850.1.
- CO2 + H2O ⇌ H+ + Bicarbonate in the cytosol. HCO3 equilibration reaction (EC 4.2.1.1), encoded by WP_090124369.1 or WP_090124381.1 (can also be spontaneous).